Organism: Frateuria terrea. Proteins placed by automatic annotation (unreviewed entries).

Sub-pathway: XMP from IMP
Step 1 of 1: IMP dehydrogenase (EC 1.1.1.205). Genes: guaB (SAMN04487997_1998, A0A1H6UEJ9)
  IMP + NAD(+) + H2O = XMP + NADH + H(+) [RHEA:11708]

Pathway: XMP biosynthesis via de novo pathway (purine metabolism) in Frateuria terrea.
